Organism: Mucilaginibacter ginkgonis. Proteins placed by automatic annotation (unreviewed entries).

Sub-pathway: pyridoxine 5'-phosphate from D-erythrose 4-phosphate
Step 3 of 5: phosphoserine transaminase (EC 2.6.1.52). Genes: serC (GO620_006975, A0A6I4HY00)
  4-(phosphooxy)-L-threonine + 2-oxoglutarate = (R)-3-hydroxy-2-oxo-4-phosphooxybutanoate + L-glutamate [RHEA:16573]
  O-phospho-L-serine + 2-oxoglutarate = 3-phosphooxypyruvate + L-glutamate [RHEA:14329]
Step 5 of 5: pyridoxine 5'-phosphate synthase (EC 2.6.99.2). Genes: pdxJ (GO620_014175, A0A6I4IND2)
  3-amino-2-oxopropyl phosphate + 1-deoxy-D-xylulose 5-phosphate = pyridoxine 5'-phosphate + phosphate + 2 H2O + H(+) [RHEA:15265]

Pathway: pyridoxine 5'-phosphate biosynthesis (cofactor biosynthesis) in Mucilaginibacter ginkgonis.
